Streptomycin biosynthesis - Neisseria leonii
KEGG pathway nln00521
Organism: Neisseria leonii (Prokaryotes > Bacteria > Betaproteobacteria > Neisseria)
The steps and any description are KEGG's general ones. This genome's genes are matched to them by orthology.
Only part of this genome's gene assignments is listed here.
Class: Metabolism > Biosynthesis of other secondary metabolites

Streptomycin is an aminocyclitol-aminoglycoside antibiotic produced by Streptomyces griseus. Streptomycin consists of aminocyclitol (streptidine), 6-deoxyhexose (streptose), and N-methyl-L-glucosamine moieties, which are formed by independent biosynthetic pathways. All of the moieties are derived from D-glucose. The streptidine moiety is synthesized via myo-inositol, which is then oxidized at C-1 and transaminated to give scyllo-inosamine. After phosphorylation, the compound is transamidinated by arginine. The same procedure is repeated at the C-3 position. The streptose moiety is made from D-glucose via a dTDP-glucose pathway. The exact biosynthetic route for the N-methyl-L-glucosamine moiety is unknown, though the biosynthetic gene cluster have been proposed.

## dTDP-L-Rha biosynthesis, Glc-1P => dTDP-L-Rha (module M00793, complete in this genome)
1. D-Glucose 1-phosphate => dTDP-glucose. dTTP + D-Glucose 1-phosphate <=> Diphosphate + dTDP-glucose (R02328, EC 2.7.7.24). Catalysed by glucose-1-phosphate thymidylyltransferase: rfbA (ORY85_05900).
2. dTDP-glucose => dTDP-4-oxo-6-deoxy-D-glucose. dTDP-glucose <=> dTDP-4-oxo-6-deoxy-D-glucose + H2O (R06513, EC 4.2.1.46). Catalysed by dTDP-glucose 4,6-dehydratase: rfbB (ORY85_05905).
3. dTDP-4-oxo-6-deoxy-D-glucose <=> dTDP-4-dehydro-beta-L-rhamnose (R06514, EC 5.1.3.13). Catalysed by dTDP-4-dehydrorhamnose 3,5-epimerase: rfbC (ORY85_05890).
4. dTDP-4-dehydro-beta-L-rhamnose => dTDP-L-rhamnose. dTDP-L-rhamnose + NADP+ <=> dTDP-4-dehydro-beta-L-rhamnose + NADPH + H+ (R02777, EC 1.1.1.133). Catalysed by dTDP-4-dehydrorhamnose reductase: rfbD (ORY85_05895), rfbD (ORY85_09605).

## Further reactions
- 1D-myo-Inositol 3-phosphate => myo-Inositol. 1D-myo-Inositol 3-phosphate + H2O <=> myo-Inositol + Orthophosphate (R01187, EC 3.1.3.25). Catalysed by myo-inositol-1(or 4)-monophosphatase: ORY85_10015.
- D-Glucose => D-Glucose 6-phosphate. ATP + D-Glucose <=> ADP + D-Glucose 6-phosphate (R00299, EC 2.7.1.2). Catalysed by glucokinase: ORY85_03835.

## Modules complete in this genome
- dTDP-L-Rha biosynthesis, Glc-1P => dTDP-L-Rha (M00793)
